Aminoacyl-tRNA biosynthesis - Leucobacter viscericola
KEGG pathway lvi00970
Organism: Leucobacter viscericola (Prokaryotes > Bacteria > Actinomycetota > Leucobacter)
Genes are placed on KEGG's reference pathway by orthology. The organism may not use every step.
Class: Genetic Information Processing > Translation

Reactions:
* L-Tyrosine => L-Tyrosyl-tRNA(Tyr). ATP + L-Tyrosine + tRNA(Tyr) <=> AMP + Diphosphate + L-Tyrosyl-tRNA(Tyr) (R02918, EC 6.1.1.1). Catalysed by tyrosyl-tRNA synthetase: G7068_13310.
* L-Alanine => L-Alanyl-tRNA. ATP + L-Alanine + tRNA(Ala) <=> AMP + Diphosphate + L-Alanyl-tRNA (R03038, EC 6.1.1.7). Catalysed by alanyl-tRNA synthetase: alaS (G7068_01810).
* L-Arginine => L-Arginyl-tRNA(Arg). ATP + L-Arginine + tRNA(Arg) <=> AMP + Diphosphate + L-Arginyl-tRNA(Arg) (R03646, EC 6.1.1.19). Catalysed by arginyl-tRNA synthetase: G7068_05535.
* L-Asparaginyl-tRNA(Asn) => L-Aspartyl-tRNA(Asn). L-Asparaginyl-tRNA(Asn) + L-Glutamate + Orthophosphate + ADP <=> L-Aspartyl-tRNA(Asn) + L-Glutamine + ATP + H2O (R04212, EC 6.3.5.6). Catalysed by aspartyl-tRNA(Asn)/glutamyl-tRNA(Gln) amidotransferase subunit A: gatA (G7068_02630), G7068_00255; aspartyl-tRNA(Asn)/glutamyl-tRNA(Gln) amidotransferase subunit B: gatB (G7068_02625); aspartyl-tRNA(Asn)/glutamyl-tRNA(Gln) amidotransferase subunit C: gatC (G7068_02635).
* L-Cysteine => L-Cysteinyl-tRNA(Cys). ATP + L-Cysteine + tRNA(Cys) <=> AMP + Diphosphate + L-Cysteinyl-tRNA(Cys) (R03650, EC 6.1.1.16). Catalysed by cysteinyl-tRNA synthetase: G7068_12875.
* Glutaminyl-tRNA => L-Glutamyl-tRNA(Gln). Glutaminyl-tRNA + L-Glutamate + Orthophosphate + ADP <=> L-Glutamyl-tRNA(Gln) + L-Glutamine + ATP + H2O (R03905, EC 6.3.5.7). Catalysed by aspartyl-tRNA(Asn)/glutamyl-tRNA(Gln) amidotransferase subunit A: gatA, G7068_00255; aspartyl-tRNA(Asn)/glutamyl-tRNA(Gln) amidotransferase subunit B: gatB; aspartyl-tRNA(Asn)/glutamyl-tRNA(Gln) amidotransferase subunit C: gatC.
* Glycine => Glycyl-tRNA(Gly). ATP + Glycine + tRNA(Gly) <=> AMP + Diphosphate + Glycyl-tRNA(Gly) (R03654, EC 6.1.1.14). Catalysed by glycyl-tRNA synthetase: G7068_08245.
* L-Histidine => L-Histidyl-tRNA(His). ATP + L-Histidine + tRNA(His) <=> AMP + Diphosphate + L-Histidyl-tRNA(His) (R03655, EC 6.1.1.21). Catalysed by histidyl-tRNA synthetase: G7068_04425.
* L-Isoleucine => L-Isoleucyl-tRNA(Ile). ATP + L-Isoleucine + tRNA(Ile) <=> AMP + Diphosphate + L-Isoleucyl-tRNA(Ile) (R03656, EC 6.1.1.5). Catalysed by isoleucyl-tRNA synthetase: G7068_00890.
* L-Leucine => L-Leucyl-tRNA. ATP + L-Leucine + tRNA(Leu) <=> AMP + Diphosphate + L-Leucyl-tRNA (R03657, EC 6.1.1.4). Catalysed by leucyl-tRNA synthetase: G7068_01985.
* L-Lysine => L-Lysyl-tRNA. ATP + L-Lysine + tRNA(Lys) <=> AMP + Diphosphate + L-Lysyl-tRNA (R03658, EC 6.1.1.6). Catalysed by lysyl-tRNA synthetase, class II: lysS (G7068_06200).
* L-Methionine => L-Methionyl-tRNA. ATP + L-Methionine + tRNA(Met) <=> AMP + Diphosphate + L-Methionyl-tRNA (R03659, EC 6.1.1.10). Catalysed by methionyl-tRNA synthetase: G7068_05255.
* L-Methionyl-tRNA + 10-Formyltetrahydrofolate <=> Tetrahydrofolate + N-Formylmethionyl-tRNA (R03940, EC 2.1.2.9). Catalysed by methionyl-tRNA formyltransferase: G7068_15565.
* L-Phenylalanine => L-Phenylalanyl-tRNA(Phe). ATP + L-Phenylalanine + tRNA(Phe) <=> AMP + Diphosphate + L-Phenylalanyl-tRNA(Phe) (R03660, EC 6.1.1.20). Catalysed by phenylalanyl-tRNA synthetase alpha chain: pheS (G7068_03600); phenylalanyl-tRNA synthetase beta chain: G7068_03595.
* L-Proline => L-Prolyl-tRNA(Pro). ATP + L-Proline + tRNA(Pro) <=> AMP + Diphosphate + L-Prolyl-tRNA(Pro) (R03661, EC 6.1.1.15). Catalysed by prolyl-tRNA synthetase: G7068_12920.
* L-Serine => L-Seryl-tRNA(Ser). ATP + L-Serine + tRNA(Ser) <=> AMP + Diphosphate + L-Seryl-tRNA(Ser) (R03662, EC 6.1.1.11). Catalysed by seryl-tRNA synthetase: serS (G7068_11560).
* L-Threonine => L-Threonyl-tRNA(Thr). ATP + L-Threonine + tRNA(Thr) <=> AMP + Diphosphate + L-Threonyl-tRNA(Thr) (R03663, EC 6.1.1.3). Catalysed by threonyl-tRNA synthetase: G7068_01020.
* L-Tryptophan => L-Tryptophanyl-tRNA(Trp). ATP + L-Tryptophan + tRNA(Trp) <=> AMP + Diphosphate + L-Tryptophanyl-tRNA(Trp) (R03664, EC 6.1.1.2). Catalysed by tryptophanyl-tRNA synthetase: trpS (G7068_07930).
* L-Valine => L-Valyl-tRNA(Val). ATP + L-Valine + tRNA(Val) <=> AMP + Diphosphate + L-Valyl-tRNA(Val) (R03665, EC 6.1.1.9). Catalysed by valyl-tRNA synthetase: valS (G7068_00920).
* L-Glutamate => L-Glutamyl-tRNA(Glu). tRNA(Glu) + L-Glutamate + ATP <=> L-Glutamyl-tRNA(Glu) + Diphosphate + AMP (R05578, EC 6.1.1.17). Catalysed by glutamyl-tRNA synthetase: G7068_00320, G7068_15195.
* L-Serine => L-Seryl-tRNA(Sec). ATP + L-Serine + tRNA(Sec) <=> AMP + Diphosphate + L-Seryl-tRNA(Sec) (R08218, EC 6.1.1.11). Catalysed by seryl-tRNA synthetase: serS.

Other genes on the map:
* G7068_15825: tRNA-Ala [K14218]
* G7068_06765: tRNA-Ala [K14218]
* G7068_09285: tRNA-Ala [K14218]
* G7068_10485: tRNA-Arg [K14219]
* G7068_06930: tRNA-Arg [K14219]
* G7068_02535: tRNA-Arg [K14219]
* G7068_05540: tRNA-Arg [K14219]
* G7068_00965: tRNA-Asn [K14220]
* G7068_06355: tRNA-Asp [K14221]
* G7068_01050: tRNA-Cys [K14222]
* G7068_14925: tRNA-Gln [K14223]
* G7068_05140: tRNA-Gln [K14223]
* G7068_15055: tRNA-Glu [K14224]
* G7068_06360: tRNA-Glu [K14224]
* G7068_01045: tRNA-Gly [K14225]
* G7068_11020: tRNA-Gly [K14225]
* G7068_00955: tRNA-Gly [K14225]
* G7068_02575: tRNA-His [K14226]
* G7068_09295: tRNA-Ile [K14227]
* G7068_15725: tRNA-Leu [K14228]
* G7068_04385: tRNA-Leu [K14228]
* G7068_02400: tRNA-Leu [K14228]
* G7068_00345: tRNA-Leu [K14228]
* G7068_09170: tRNA-Leu [K14228]
* G7068_03975: tRNA-Lys [K14229]
* G7068_06720: tRNA-Lys [K14229]
* G7068_02825: tRNA-Met [K14230]
* G7068_11600: tRNA-Met [K14230]
* G7068_11760: tRNA-Ile [K14230]
* G7068_06350: tRNA-Phe [K14231]
* G7068_13545: tRNA-Pro [K14232]
* G7068_05865: tRNA-Pro [K14232]
* G7068_00950: tRNA-Pro [K14232]
* G7068_11145: tRNA-Ser [K14233]
* G7068_11570: tRNA-Ser [K14233]
* G7068_07905: tRNA-Ser [K14233]
* G7068_13175: tRNA-Ser [K14233]
* G7068_11595: tRNA-Thr [K14234]
* G7068_07050: tRNA-Thr [K14234]
* G7068_07975: tRNA-Thr [K14234]
* G7068_07465: tRNA-Trp [K14235]
* G7068_08355: tRNA-Tyr [K14236]
* G7068_01540: tRNA-Val [K14237]
* G7068_01055: tRNA-Val [K14237]
* G7068_01030: tRNA-Val [K14237]
